Organism: Entamoeba invadens IP1. Proteins placed by automatic annotation (unreviewed entries).

Sub-pathway: acetyl-CoA from acetate
Step 1 of 2: acetate kinase (EC 2.7.2.1). Genes: EIN_410760 (A0A0A1U119)
  acetate + ATP = acetyl phosphate + ADP [RHEA:11352]

Pathway: acetyl-CoA biosynthesis (metabolic intermediate biosynthesis) in Entamoeba invadens IP1.
